Proline biosynthesis in Petrimonas mucosa ING2-E5A

Genome GCF_900095795.1 (Bacteroidota); 3 of 4 orthologous groups present.

- ProB, Glutamate 5-kinase (COG0263; EC 2.7.2.11): ING2E5A_RS05260 (WP_071136505.1, 264 aa)
- ProA, Gamma-glutamyl phosphate reductase (COG0014; EC 1.2.1.41): ING2E5A_RS05265 (WP_071136506.1, 395 aa)
- ProC, Pyrroline-5-carboxylate reductase (COG0345; EC 1.5.1.2): ING2E5A_RS05255 (WP_071136504.1, 258 aa)
Not found in this genome: OCDMu (COG2423)
